2-deoxy-D-ribose 1-phosphate degradation in Oceanodroma tethys

Class: Carbohydrate degradation. Proteins placed by automatic annotation (unreviewed entries).

Sub-pathway: D-glyceraldehyde 3-phosphate and acetaldehyde from 2-deoxy-alpha-D-ribose 1-phosphate
Step 2 of 2: deoxyribose-phosphate aldolase (EC 4.1.2.4). Genes: Dera (HYDTET_R09896, A0A7K9MUI8)
  2-deoxy-D-ribose 5-phosphate = D-glyceraldehyde 3-phosphate + acetaldehyde [RHEA:12821]
